Organism: Pisum sativum
Source: MapMan bin assignment (PLAZA 5.0)

Subgroup 1 (4):
Psat6g093120, Psat4g167240, Psat6g005040, Psat1g039000

Subgroup 2 (2):
Psat6g005040, Psat5g014880

MapMan bin: Chromatin organisation > post-translational histone modification > histone lysine methylation > AOD group histone demethylase activities
Identifier: 12.3.3.7
Parent bin: Chromatin organisation > post-translational histone modification > histone lysine methylation
Child terms with annotated genes: Chromatin organisation > post-translational histone modification > histone lysine methylation > AOD group histone demethylase activities > lysine-specific demethylase (LDL/KDM1) (4); Chromatin organisation > post-translational histone modification > histone lysine methylation > AOD group histone demethylase activities > lysine-specific demethylase (LDL3) (2)
